Organism: Simplicispira hankyongi. Proteins placed by automatic annotation (unreviewed entries).

Other members. Genes: efp (D3F03_16330, A0A398C6A3)

Pathway: polypeptide chain elongation (protein biosynthesis) in Simplicispira hankyongi.
